Cell wall organisation > cell wall proteins > hydroxyproline-rich glycoprotein activities > arabinogalactan-protein activities > Fasciclin-type arabinogalactan protein (FLA)
Aquilegia oxysepala, MapMan bin assignment (PLAZA 5.0)

Identifier: 21.4.1.1.3
Parent bin: Cell wall organisation > cell wall proteins > hydroxyproline-rich glycoprotein activities > arabinogalactan-protein activities

Genes assigned to this bin (11):
Aqoxy168s002, Aqoxy1G00590, Aqoxy1G00996, Aqoxy1G02300, Aqoxy1G02835, Aqoxy2G00583, Aqoxy2G00907, Aqoxy4G02285, Aqoxy4G03251, Aqoxy7G00561, Aqoxy7G03049
